GMP biosynthesis in Rossellomorea aquimaris

Class: Purine metabolism. Proteins placed by automatic annotation (unreviewed entries).

Sub-pathway: GMP from XMP (L-Gln route)
Step 1 of 1: GMP synthase (glutamine-hydrolyzing) (EC 6.3.5.2). Genes: guaA (BHE18_21235, A0A1J6X3F7)
  XMP + L-glutamine + ATP + H2O = GMP + L-glutamate + AMP + diphosphate + 2 H(+) [RHEA:11680]
